IMP biosynthesis via de novo pathway in Penicillium ucsense

Class: Purine metabolism. Proteins placed by automatic annotation (unreviewed entries).

Sub-pathway: 5-amino-1-(5-phospho-D-ribosyl)imidazole from N(2)-formyl-N(1)-(5-phospho-D-ribosyl)glycinamide
Step 1 of 2: phosphoribosylformylglycinamidine synthase (EC 6.3.5.3). Genes: PECM_006573 (A0A8J8W399)
  N(2)-formyl-N(1)-(5-phospho-beta-D-ribosyl)glycinamide + L-glutamine + ATP + H2O = 2-formamido-N(1)-(5-O-phospho-beta-D-ribosyl)acetamidine + L-glutamate + ADP + phosphate + H(+) [RHEA:17129]
Step 2 of 2: phosphoribosylformylglycinamidine cyclo-ligase (EC 6.3.3.1); phosphoribosylamine--glycine ligase (EC 6.3.4.13). Genes: PECM_001112 (A0A8J8W646)
  2-formamido-N(1)-(5-O-phospho-beta-D-ribosyl)acetamidine + ATP = 5-amino-1-(5-phospho-beta-D-ribosyl)imidazole + ADP + phosphate + H(+) [RHEA:23032]
  5-phospho-beta-D-ribosylamine + glycine + ATP = N(1)-(5-phospho-beta-D-ribosyl)glycinamide + ADP + phosphate + H(+) [RHEA:17453]

Sub-pathway: 5-amino-1-(5-phospho-D-ribosyl)imidazole-4-carboxylate from 5-amino-1-(5-phospho-D-ribosyl)imidazole (carboxylase route)
Step 1 of 1: phosphoribosylaminoimidazole carboxylase (EC 4.1.1.21). Genes: PECM_007066 (A0A8J8W0T1)
  5-amino-1-(5-phospho-D-ribosyl)imidazole-4-carboxylate + H(+) = 5-amino-1-(5-phospho-beta-D-ribosyl)imidazole + CO2 [RHEA:10792]

Sub-pathway: 5-amino-1-(5-phospho-D-ribosyl)imidazole-4-carboxamide from 5-amino-1-(5-phospho-D-ribosyl)imidazole-4-carboxylate
Step 2 of 2: adenylosuccinate lyase (EC 4.3.2.2). Genes: PECM_000960 (A0A8J8VZW2)
  (2S)-2-[5-amino-1-(5-phospho-beta-D-ribosyl)imidazole-4-carboxamido]succinate = 5-amino-1-(5-phospho-beta-D-ribosyl)imidazole-4-carboxamide + fumarate [RHEA:23920]
  N(6)-(1,2-dicarboxyethyl)-AMP = fumarate + AMP [RHEA:16853]

Sub-pathway: IMP from 5-formamido-1-(5-phospho-D-ribosyl)imidazole-4-carboxamide
Step 1 of 1: IMP cyclohydrolase (EC 3.5.4.10); phosphoribosylaminoimidazolecarboxamide formyltransferase (EC 2.1.2.3). Genes: PECM_004342 (A0A8J8WL39)
  IMP + H2O = 5-formamido-1-(5-phospho-D-ribosyl)imidazole-4-carboxamide [RHEA:18445]
  (6R)-10-formyltetrahydrofolate + 5-amino-1-(5-phospho-beta-D-ribosyl)imidazole-4-carboxamide = 5-formamido-1-(5-phospho-D-ribosyl)imidazole-4-carboxamide + (6S)-5,6,7,8-tetrahydrofolate [RHEA:22192]

Sub-pathway: N(1)-(5-phospho-D-ribosyl)glycinamide from 5-phospho-alpha-D-ribose 1-diphosphate
Step 1 of 2: amidophosphoribosyltransferase (EC 2.4.2.14). Genes: PECM_003969 (A0A8J8WIG5)
  5-phospho-beta-D-ribosylamine + L-glutamate + diphosphate = 5-phospho-alpha-D-ribose 1-diphosphate + L-glutamine + H2O [RHEA:14905]

Not placed at a step:
Other members. Genes: PECM_004439 (A0A8J8W8J6)
